Organism: Zhongshania aliphaticivorans. Proteins placed by automatic annotation (unreviewed entries).

Sub-pathway: 2-amino-4-hydroxy-6-hydroxymethyl-7,8-dihydropteridine diphosphate from 7,8-dihydroneopterin triphosphate
Step 3 of 4: dihydroneopterin aldolase (EC 4.1.2.25); 7,8-dihydroneopterin epimerase (EC 5.1.99.8). Genes: folB (IHBHHGIJ_02685, A0A5S9Q6U4)
  7,8-dihydroneopterin = 6-hydroxymethyl-7,8-dihydropterin + glycolaldehyde [RHEA:10540]
  7,8-dihydroneopterin = 7,8-dihydromonapterin [RHEA:45328]

Sub-pathway: 7,8-dihydrofolate from 2-amino-4-hydroxy-6-hydroxymethyl-7,8-dihydropteridine diphosphate and 4-aminobenzoate
Step 1 of 2: dihydropteroate synthase (EC 2.5.1.15). Genes: folP (IHBHHGIJ_00328, A0A5S9MWD0)
  (7,8-dihydropterin-6-yl)methyl diphosphate + 4-aminobenzoate = 7,8-dihydropteroate + diphosphate [RHEA:19949]
Step 2 of 2: tetrahydrofolate synthase (EC 6.3.2.17); dihydrofolate synthase (EC 6.3.2.12). Genes: folC (IHBHHGIJ_01424, A0A5S9QBW1)
  (6S)-5,6,7,8-tetrahydrofolyl-(gamma-L-Glu)(n) + L-glutamate + ATP = (6S)-5,6,7,8-tetrahydrofolyl-(gamma-L-Glu)(n+1) + ADP + phosphate + H(+) [RHEA:10580]
  7,8-dihydropteroate + L-glutamate + ATP = 7,8-dihydrofolate + ADP + phosphate + H(+) [RHEA:23584]
  (6R)-5,10-methylenetetrahydrofolyl-(gamma-L-Glu)(n) + L-glutamate + ATP = (6R)-5,10-methylenetetrahydrofolyl-(gamma-L-Glu)(n+1) + ADP + phosphate + H(+) [RHEA:51912]
  10-formyltetrahydrofolyl-(gamma-L-Glu)(n) + L-glutamate + ATP = 10-formyltetrahydrofolyl-(gamma-L-Glu)(n+1) + ADP + phosphate + H(+) [RHEA:51904]

Sub-pathway: 5,6,7,8-tetrahydrofolate from 7,8-dihydrofolate
Step 1 of 1: dihydrofolate reductase (EC 1.5.1.3). Genes: dhfrIII (IHBHHGIJ_00163, A0A5S9MT33)
  (6S)-5,6,7,8-tetrahydrofolate + NADP(+) = 7,8-dihydrofolate + NADPH + H(+) [RHEA:15009]

Not placed at a step:
Other members. Genes: folK_1 (IHBHHGIJ_02684, A0A5S9Q5F4), folK_2 (IHBHHGIJ_03605, A0A5S9QAF0)

Pathway: tetrahydrofolate biosynthesis (cofactor biosynthesis) in Zhongshania aliphaticivorans.
